MapMan bin: RNA biosynthesis > RNA polymerase II-dependent transcription > transcription elongation
Species: Selaginella moellendorffii
Database: MapMan bin assignment (PLAZA 5.0)
Identifier: 15.3.5
Parent bin: RNA biosynthesis > RNA polymerase II-dependent transcription
Child terms with annotated genes: RNA biosynthesis > RNA polymerase II-dependent transcription > transcription elongation > PAF1C transcription initiation and elongation complex (5); RNA biosynthesis > RNA polymerase II-dependent transcription > transcription elongation > ELONGATOR transcription elongation complex (13); RNA biosynthesis > RNA polymerase II-dependent transcription > transcription elongation > SPT4-SPT5 transcription elongation complex (3); RNA biosynthesis > RNA polymerase II-dependent transcription > transcription elongation > SPT6-IWS1 transcription elongation complex (3); RNA biosynthesis > RNA polymerase II-dependent transcription > transcription elongation > regulatory protein (MINIYO) (1); RNA biosynthesis > RNA polymerase II-dependent transcription > transcription elongation > TFIIs transcription elongation factor (1)

RNA biosynthesis > RNA polymerase II-dependent transcription > transcription elongation > PAF1C transcription initiation and elongation complex (5):
- SMO116G0383
- SMO118G0429
- SMO143G0189
- SMO244G0035
- SMO301G0010

RNA biosynthesis > RNA polymerase II-dependent transcription > transcription elongation > ELONGATOR transcription elongation complex (13):
SMO364G0112, SMO351G0506, SMO115G0347, SMO170G0003, SMO170G0001, SMO137G0375, SMO347G0616, SMO009G0016, SMO170G0065, SMO146G0066, SMO137G0131, SMO352G0087, SMO137G0321

RNA biosynthesis > RNA polymerase II-dependent transcription > transcription elongation > SPT4-SPT5 transcription elongation complex (3):
SMO358G0649, SMO162G0003, SMO137G0201

RNA biosynthesis > RNA polymerase II-dependent transcription > transcription elongation > SPT6-IWS1 transcription elongation complex (3):
SMO165G0084, SMO304G0131, SMO364G0195

RNA biosynthesis > RNA polymerase II-dependent transcription > transcription elongation > regulatory protein (MINIYO) (1):
- SMO119G0387

RNA biosynthesis > RNA polymerase II-dependent transcription > transcription elongation > TFIIs transcription elongation factor (1):
SMO364G0116
